Protein homeostasis > protein quality control > ER Quality Control (ERQC) machinery > calnexin/calreticulin chaperone system
Digitaria exilis, MapMan bin assignment (PLAZA 5.0)

Identifier: 19.1.1.1
Parent bin: Protein homeostasis > protein quality control > ER Quality Control (ERQC) machinery
Child terms with annotated genes: Protein homeostasis > protein quality control > ER Quality Control (ERQC) machinery > calnexin/calreticulin chaperone system > CNX-CRT cycle (12); Protein homeostasis > protein quality control > ER Quality Control (ERQC) machinery > calnexin/calreticulin chaperone system > UDP-glucose glycoprotein glucosyltransferase (UGGT) (2); Protein homeostasis > protein quality control > ER Quality Control (ERQC) machinery > calnexin/calreticulin chaperone system > alpha-1,2 mannosidase (MNS) (2); Protein homeostasis > protein quality control > ER Quality Control (ERQC) machinery > calnexin/calreticulin chaperone system > alpha-1,2 exomannosidase (MNL) (4)

Protein homeostasis > protein quality control > ER Quality Control (ERQC) machinery > calnexin/calreticulin chaperone system > CNX-CRT cycle (12):
Dexi2A01G0008690 Dexi9B01G0002100 Dexi5B01G0035260 Dexi5A01G0035270 Dexi3A01G0019510 Dexi3B01G0019770 Dexi9A01G0002350 Dexi7B01G0006290 Dexi2B01G0007870 Dexi7A01G0005360 Dexi3A01G0019290 Dexi3B01G0020040

Protein homeostasis > protein quality control > ER Quality Control (ERQC) machinery > calnexin/calreticulin chaperone system > UDP-glucose glycoprotein glucosyltransferase (UGGT) (2):
Dexi9A01G0020760 Dexi9B01G0020330

Protein homeostasis > protein quality control > ER Quality Control (ERQC) machinery > calnexin/calreticulin chaperone system > alpha-1,2 mannosidase (MNS) (2):
- Dexi3A01G0007640
- Dexi3B01G0007580

Protein homeostasis > protein quality control > ER Quality Control (ERQC) machinery > calnexin/calreticulin chaperone system > alpha-1,2 exomannosidase (MNL) (4):
Dexi1A01G0029590 Dexi1B01G0025890 Dexi5A01G0028650 Dexi5B01G0028900
